Organism: Kluyveromyces lactis NRRL Y-1140. Proteins placed by automatic annotation (unreviewed entries).

Sub-pathway: xanthine from guanine
Step 1 of 1: guanine deaminase (EC 3.5.4.3). Genes: KLLA0_D19492g (Q6CQ62)
  guanine + H2O + H(+) = xanthine + NH4(+) [RHEA:14665]

Pathway: guanine degradation (purine metabolism) in Kluyveromyces lactis NRRL Y-1140.
